# Glycerophospholipid metabolism - Cyclobacterium marinum
KEGG pathway cmr00564
Organism: Cyclobacterium marinum (Prokaryotes > Bacteria > Bacteroidota > Cyclobacterium)
Genes are placed on KEGG's reference pathway by orthology. The organism may not use every step.
Class: Metabolism > Lipid metabolism

Phosphatidylethanolamine (PE) biosynthesis, PA => PS => PE (module M00093, complete in this genome)
(1) Phosphatidate => CDP-diacylglycerol. CTP + Phosphatidate <=> Diphosphate + CDP-diacylglycerol (R01799, EC 2.7.7.41). Catalysed by phosphatidate cytidylyltransferase: Cycma_1424.
(2) CDP-diacylglycerol => Phosphatidylserine. CDP-diacylglycerol + L-Serine <=> CMP + Phosphatidylserine (R01800, EC 2.7.8.8). Catalysed by CDP-diacylglycerol---serine O-phosphatidyltransferase: Cycma_0483.
(3) Phosphatidylserine => Phosphatidylethanolamine. Phosphatidylserine <=> Phosphatidylethanolamine + CO2 (R02055, EC 4.1.1.65). Catalysed by phosphatidylserine decarboxylase: Cycma_1425.

Further reactions
  Phosphatidylcholine => Choline phosphate + 1,2-Diacyl-sn-glycerol. Phosphatidylcholine + H2O <=> 1,2-Diacyl-sn-glycerol + Choline phosphate (R01312, EC 3.1.4.3). Catalysed by phospholipase C: Cycma_4417.
  Phosphatidylcholine => 1-Acyl-sn-glycero-3-phosphocholine. Phosphatidylcholine + H2O <=> 1-Acyl-sn-glycero-3-phosphocholine + Fatty acid (R01315, EC 3.1.1.4). Catalysed by phospholipase A1/A2: Cycma_4200.
  Phosphatidylcholine => 2-Acyl-sn-glycero-3-phosphocholine. Phosphatidylcholine + H2O <=> 2-Acyl-sn-glycero-3-phosphocholine + Fatty acid (R01316, EC 3.1.1.32). Catalysed by phospholipase A1/A2: Cycma_4200.
  sn-Glycero-3-phosphocholine => sn-Glycerol 3-phosphate + Choline. sn-Glycero-3-phosphocholine + H2O <=> Choline + sn-Glycerol 3-phosphate (R01030, EC 3.1.4.46). Catalysed by glycerophosphoryl diester phosphodiesterase: Cycma_3814, Cycma_4707, Cycma_4800, Cycma_4946.
  sn-Glycerol 3-phosphate <=> Glycerone phosphate. sn-Glycerol 3-phosphate + NAD+ <=> Glycerone phosphate + NADH + H+ (R00842, EC 1.1.1.94). Catalysed by glycerol-3-phosphate dehydrogenase (NAD(P)+): Cycma_2742.
  1-Acyl-sn-glycerol 3-phosphate => Phosphatidate. Phosphatidate + CoA <=> 1-Acyl-sn-glycerol 3-phosphate + Acyl-CoA (R02241, EC 2.3.1.51). Catalysed by 1-acyl-sn-glycerol-3-phosphate acyltransferase: Cycma_1004.
  sn-Glycerol 3-phosphate <=> Glycerone phosphate. sn-Glycerol 3-phosphate + NADP+ <=> Glycerone phosphate + NADPH + H+ (R00844, EC 1.1.1.94). Catalysed by glycerol-3-phosphate dehydrogenase (NAD(P)+): Cycma_2742.
  sn-Glycerol 3-phosphate <=> Glycerone phosphate. sn-Glycerol 3-phosphate + FAD <=> Glycerone phosphate + FADH2 (R00848, EC 1.1.5.3). Catalysed by glycerol-3-phosphate dehydrogenase: Cycma_2404.
  sn-Glycerol 3-phosphate => 1-Acyl-sn-glycerol 3-phosphate. sn-Glycerol 3-phosphate + Acyl-CoA <=> 1-Acyl-sn-glycerol 3-phosphate + CoA (R00851, EC 2.3.1.15). Catalysed by glycerol-3-phosphate O-acyltransferase: Cycma_2741.
  Phosphatidylserine => 2-Acyl-sn-glycero-3-phosphoserine. Phosphatidylserine + H2O <=> 2-Acyl-sn-glycero-3-phosphoserine + Fatty acid (R04034, EC 3.1.1.32). Catalysed by phospholipase A1/A2: Cycma_4200.
  Phosphatidylethanolamine => Ethanolamine phosphate + 1,2-Diacyl-sn-glycerol. Phosphatidylethanolamine + H2O <=> 1,2-Diacyl-sn-glycerol + Ethanolamine phosphate (R02052, EC 3.1.4.3). Catalysed by phospholipase C: Cycma_4417.
  Phosphatidylethanolamine => 1-Acyl-sn-glycero-3-phosphoethanolamine. Phosphatidylethanolamine + H2O <=> 1-Acyl-sn-glycero-3-phosphoethanolamine + Fatty acid (R02053, EC 3.1.1.4). Catalysed by phospholipase A1/A2: Cycma_4200.
  sn-Glycero-3-phosphoethanolamine => Ethanolamine + sn-Glycerol 3-phosphate. sn-Glycero-3-phosphoethanolamine + H2O <=> Ethanolamine + sn-Glycerol 3-phosphate (R01470, EC 3.1.4.46). Catalysed by glycerophosphoryl diester phosphodiesterase: Cycma_3814, Cycma_4707, Cycma_4800, Cycma_4946.
  Phosphatidylethanolamine => 2-Acyl-sn-glycero-3-phosphoethanolamine. Phosphatidylethanolamine + H2O <=> 2-Acyl-sn-glycero-3-phosphoethanolamine + Fatty acid (R02054, EC 3.1.1.32). Catalysed by phospholipase A1/A2: Cycma_4200.
  Phosphatidylglycerol => 1,2-Diacyl-sn-glycerol + 1,2-Diacyl-sn-glycerol. Phosphatidylglycerol + H2O <=> 1,2-Diacyl-sn-glycerol + sn-Glycerol 3-phosphate (R02027, EC 3.1.4.3). Catalysed by phospholipase C: Cycma_4417.

Modules complete in this genome
  Phosphatidylethanolamine (PE) biosynthesis, PA => PS => PE (M00093)
